Organism: Thioclava atlantica. Proteins placed by automatic annotation (unreviewed entries).

Sub-pathway: pyridoxal 5'-phosphate from pyridoxine 5'-phosphate
Step 1 of 1: pyridoxal 5'-phosphate synthase (EC 1.4.3.5). Genes: pdxH (DW2_17130, A0A085TS65)
  pyridoxine 5'-phosphate + O2 = pyridoxal 5'-phosphate + H2O2 [RHEA:15149]
  pyridoxamine 5'-phosphate + O2 + H2O = pyridoxal 5'-phosphate + H2O2 + NH4(+) [RHEA:15817]

Pathway: pyridoxal 5'-phosphate salvage (cofactor metabolism) in Thioclava atlantica.
